# Pyruvate metabolism - Alloalcanivorax dieselolei
KEGG pathway adi00620
Organism: Alloalcanivorax dieselolei (Prokaryotes > Bacteria > other Gammaproteobacteria > Alloalcanivorax)
The steps and any description are KEGG's general ones. This genome's genes are matched to them by orthology.
Class: Metabolism > Carbohydrate metabolism

Pyruvate oxidation, pyruvate => acetyl-CoA (module M00307, complete in this genome)
1. Pyruvate + Thiamin diphosphate => 2-(alpha-Hydroxyethyl)thiamine diphosphate. Pyruvate + Thiamin diphosphate <=> 2-(alpha-Hydroxyethyl)thiamine diphosphate + CO2 (R00014, EC 1.2.4.1). Catalysed by pyruvate dehydrogenase E1 component: aceE (B5T_03459).
2. 2-(alpha-Hydroxyethyl)thiamine diphosphate + Enzyme N6-(lipoyl)lysine <=> [Dihydrolipoyllysine-residue acetyltransferase] S-acetyldihydrolipoyllysine + Thiamin diphosphate (R03270, EC 1.2.4.1). Catalysed by pyruvate dehydrogenase E1 component: aceE.
3. [Dihydrolipoyllysine-residue acetyltransferase] S-acetyldihydrolipoyllysine <=> Acetyl-CoA + Enzyme N6-(dihydrolipoyl)lysine. Acetyl-CoA + Enzyme N6-(dihydrolipoyl)lysine <=> CoA + [Dihydrolipoyllysine-residue acetyltransferase] S-acetyldihydrolipoyllysine (R02569, EC 2.3.1.12). Catalysed by pyruvate dehydrogenase E2 component (dihydrolipoyllysine-residue acetyltransferase): aceF (B5T_03458).
* Alternative to steps 1-3: Pyruvate => Acetyl-CoA. Pyruvate + CoA + NAD+ <=> Acetyl-CoA + CO2 + NADH + H+ (R00209, EC 1.2.1.104). Catalysed by pyruvate dehydrogenase E1 component: aceE; dihydrolipoyl dehydrogenase: lpdG (B5T_02681); pyruvate dehydrogenase E2 component (dihydrolipoyllysine-residue acetyltransferase): aceF.
4. Enzyme N6-(dihydrolipoyl)lysine <=> Enzyme N6-(lipoyl)lysine. Enzyme N6-(dihydrolipoyl)lysine + NAD+ <=> Enzyme N6-(lipoyl)lysine + NADH + H+ (R07618, EC 1.8.1.4). Catalysed by dihydrolipoyl dehydrogenase: lpdG.

CAM (Crassulacean acid metabolism), dark (module M00168, complete in this genome)
1. Phosphoenolpyruvate + CO2 => Oxaloacetate. Orthophosphate + Oxaloacetate <=> H2O + Phosphoenolpyruvate + CO2 (R00345, EC 4.1.1.31). Catalysed by phosphoenolpyruvate carboxylase: ppc (B5T_03337).
2. Oxaloacetate <=> (S)-Malate. (S)-Malate + NAD+ <=> Oxaloacetate + NADH + H+ (R00342, EC 1.1.1.37). Catalysed by malate dehydrogenase: mdh (B5T_02434).

Further reactions
* (S)-Malate <=> Pyruvate + CO2. (S)-Malate + NADP+ <=> Pyruvate + CO2 + NADPH + H+ (R00216, EC 1.1.1.40). Catalysed by malate dehydrogenase (oxaloacetate-decarboxylating)(NADP+): maeB3 (B5T_01666), maeB (B5T_03986).
* Pyruvate <=> Phosphoenolpyruvate. ATP + Pyruvate + H2O <=> AMP + Phosphoenolpyruvate + Orthophosphate (R00199, EC 2.7.9.2). Catalysed by pyruvate, water dikinase: ppsA (B5T_02354).
* Acetyl phosphate => Acetate. Acetyl phosphate + H2O <=> Acetate + Orthophosphate (R00317, EC 3.6.1.7). Catalysed by acylphosphatase: B5T_01877.
* Acetate <=> Acetyl-CoA. ATP + Acetate + CoA <=> ADP + Acetyl-CoA + Orthophosphate (R00229, EC 6.2.1.13). Catalysed by acetate---CoA ligase (ADP-forming): pauA (B5T_01673), B5T_02891.
* Acetate <=> Acetyl adenylate. ATP + Acetate <=> Diphosphate + Acetyl adenylate (R00316, EC 6.2.1.1). Catalysed by acetyl-CoA synthetase: B5T_00529, acsA (B5T_03848).
* Acetyl adenylate <=> Acetyl-CoA. Acetyl adenylate + CoA <=> AMP + Acetyl-CoA (R00236, EC 6.2.1.1). Catalysed by acetyl-CoA synthetase: B5T_00529, acsA.
* Acetyl-CoA => Acetoacetyl-CoA. 2 Acetyl-CoA <=> CoA + Acetoacetyl-CoA (R00238, EC 2.3.1.9). Catalysed by acetyl-CoA C-acetyltransferase: B5T_00675, B5T_00698, B5T_01459, B5T_02068, fadA (B5T_02906), atoB (B5T_03038), fadAx (B5T_03372).
* Acetyl-CoA => (S)-Malate. (S)-Malate + CoA <=> Acetyl-CoA + H2O + Glyoxylate (R00472, EC 2.3.3.9). Catalysed by malate synthase: glcB (B5T_01960).
* Acetyl-CoA => Malonyl-CoA. ATP + Acetyl-CoA + HCO3- <=> ADP + Orthophosphate + Malonyl-CoA (R00742, EC 6.4.1.2). Catalysed by acetyl-CoA carboxylase, biotin carboxylase subunit: accC (B5T_01016); acetyl-CoA carboxylase carboxyl transferase subunit alpha: accA (B5T_01937); acetyl-CoA carboxylase carboxyl transferase subunit beta: accD (B5T_02631); acetyl-CoA carboxylase biotin carboxyl carrier protein: accB (B5T_01017).
* Acetyl-CoA => alpha-Isopropylmalate. alpha-Isopropylmalate + CoA <=> Acetyl-CoA + 3-Methyl-2-oxobutanoic acid + H2O (R01213, EC 2.3.3.13). Catalysed by 2-isopropylmalate synthase: leuA1 (B5T_02535), leuA (B5T_03444), leuA2 (B5T_03940).
* (R)-Lactate => Pyruvate. (R)-Lactate + Acceptor <=> Pyruvate + Reduced acceptor (R00297, EC 1.1.99.6). Catalysed by D-lactate dehydrogenase: B5T_02577.
* Oxaloacetate <=> Phosphoenolpyruvate. ATP + Oxaloacetate <=> ADP + Phosphoenolpyruvate + CO2 (R00341, EC 4.1.1.49). Catalysed by phosphoenolpyruvate carboxykinase (ATP): pckA (B5T_00543).
* Oxaloacetate => Pyruvate. Oxaloacetate + 2 Sodium cation <=> Pyruvate + CO2 + 2 Sodium cation (R12212, EC 7.2.4.2). Catalysed by oxaloacetate decarboxylase (Na+ extruding) subunit alpha: oadA (B5T_01560); oxaloacetate decarboxylase (Na+ extruding) subunit gamma: B5T_01559; carboxybiotin decarboxylase: oadB (B5T_01561).
* (S)-Malate <=> Fumarate. (S)-Malate <=> Fumarate + H2O (R01082, EC 4.2.1.2). Catalysed by fumarate hydratase, class I: fumA (B5T_02579); fumarate hydratase, class II: fumC (B5T_04443).
* (S)-Lactate => Pyruvate. (S)-Lactate + 2 Ferricytochrome c <=> Pyruvate + 2 Ferrocytochrome c + 2 H+ (R00196, EC 1.1.2.3). Catalysed by L-lactate dehydrogenase (cytochrome): B5T_01252.
* Ethanol <=> Acetaldehyde. Ethanol + NADP+ <=> Acetaldehyde + NADPH + H+ (R00746, EC 1.1.1.2). Catalysed by alcohol dehydrogenase (NADP+): akr1a1 (B5T_00396).
* Acetaldehyde <=> Acetate. Acetaldehyde + NAD+ + H2O <=> Acetate + NADH + H+ (R00710, EC 1.2.1.3). Catalysed by aldehyde dehydrogenase (NAD+): aldh1 (B5T_01630).
* Acetaldehyde <=> Acetate. Acetaldehyde + NADP+ + H2O <=> Acetate + NADPH + H+ (R00711, EC 1.2.1.-). Catalysed by aldehyde dehydrogenase: aldH (B5T_01644).
* Ethanol <=> Acetaldehyde. Ethanol + NAD+ <=> Acetaldehyde + NADH + H+ (R00754, EC 1.1.1.1). Catalysed by S-(hydroxymethyl)glutathione dehydrogenase / alcohol dehydrogenase: adhC (B5T_00248); alcohol dehydrogenase, propanol-preferring: B5T_01645, B5T_02480.
* (R)-S-Lactoylglutathione => (R)-Lactate. (R)-S-Lactoylglutathione + H2O <=> Glutathione + (R)-Lactate (R01736, EC 3.1.2.6). Catalysed by hydroxyacylglutathione hydrolase: bla (B5T_02369), B5T_04161.
* (R)-S-Lactoylglutathione <=> Methylglyoxal. (R)-S-Lactoylglutathione <=> Glutathione + Methylglyoxal (R02530, EC 4.4.1.5). Catalysed by lactoylglutathione lyase: B5T_00056, B5T_00413.
* Ethanol <=> Acetaldehyde. Ethanol + 2 Ferricytochrome c <=> 2 Ferrocytochrome c + Acetaldehyde + 2 H+ (R05198, EC 1.1.2.8). Catalysed by alcohol dehydrogenase (cytochrome c): B5T_01640.

Other genes on the map
* B5T_00022: Fumarylacetoacetate hydrolase family protein [K29029; EC 5.3.2.2]

Compounds on the reference map, across all species
Pyruvate; Acetyl-CoA; Acetate; Oxaloacetate; Succinate; Formate; Thiamin diphosphate; Phosphoenolpyruvate; Malonyl-CoA; Acetaldehyde; Fumarate; (S)-Malate; (S)-Lactate; Acetyl phosphate; (R)-Lactate; Acetoacetyl-CoA; (S)-Lactaldehyde; Ethanol; Methylglyoxal; (R)-Lactaldehyde; (R)-2-Hydroxybutane-1,2,4-tricarboxylate; (R)-2-Ethylmalate; alpha-Isopropylmalate; Acetylenedicarboxylate; (R)-S-Lactoylglutathione; 2-Hydroxyethylenedicarboxylate; 2-(alpha-Hydroxyethyl)thiamine diphosphate; Acetyl adenylate; 2-Propylmalate; Enzyme N6-(lipoyl)lysine; Enzyme N6-(dihydrolipoyl)lysine; [Dihydrolipoyllysine-residue acetyltransferase] S-acetyldihydrolipoyllysine

Modules complete in this genome
* CAM (Crassulacean acid metabolism), dark (M00168)
* Pyruvate oxidation, pyruvate => acetyl-CoA (M00307)

Related pathways
* Glycolysis / Gluconeogenesis; Citrate cycle (TCA cycle); Fatty acid biosynthesis; Alanine, aspartate and glutamate metabolism; Glycine, serine and threonine metabolism; Valine, leucine and isoleucine biosynthesis; Lysine biosynthesis; Glyoxylate and dicarboxylate metabolism; Propanoate metabolism; Butanoate metabolism; Nicotinate and nicotinamide metabolism
